MapMan bin: Secondary metabolism > phenolics > flavonoid biosynthesis > polyketide/acetate pathway > 3-ketoacyl-CoA thiolase (KAT)
Species: Utricularia gibba
Database: MapMan bin assignment (PLAZA 5.0)
Identifier: 9.2.2.1.3
Parent bin: Secondary metabolism > phenolics > flavonoid biosynthesis > polyketide/acetate pathway

Genes assigned to this bin (1):
- unitig_32.g10867
